Organism: Pajaroellobacter abortibovis. Proteins placed by automatic annotation (unreviewed entries).

Sub-pathway: dUMP from dCTP (dUTP route)
Step 2 of 2: dUTP diphosphatase (EC 3.6.1.23). Genes: dut (BCY86_05330, A0A1L6MXH4)
  dUTP + H2O = dUMP + diphosphate + H(+) [RHEA:10248]

Pathway: dUMP biosynthesis (pyrimidine metabolism) in Pajaroellobacter abortibovis.
